# Endocytosis - Podarcis muralis (common wall lizard)
KEGG pathway pmua04144
Organism: Podarcis muralis (common wall lizard) (Eukaryotes > Animals > Reptiles > Squamata)
The steps and any description are KEGG's general ones. This genome's genes are matched to them by orthology.
Class: Cellular Processes > Transport and catabolism

Endocytosis is a mechanism for cells to remove ligands, nutrients, and plasma membrane (PM) proteins, and lipids from the cell surface, bringing them into the cell interior. Transmembrane proteins entering through clathrin-dependent endocytosis (CDE) have sequences in their cytoplasmic domains that bind to the APs (adaptor-related protein complexes) and enable their rapid removal from the PM. In addition to APs and clathrin, there are numerous accessory proteins including dynamin. Depending on the various proteins that enter the endosome membrane, these cargoes are sorted to distinct destinations. Some cargoes, such as nutrient receptors, are recycled back to the PM. Ubiquitylated membrane proteins, such as activated growth-factor receptors, are sorted into intraluminal vesicles and eventually end up in the lysosome lumen via multivesicular endosomes (MVEs). There are distinct mechanisms of clathrin-independent endocytosis (CIE) depending upon the cargo and the cell type.

Interactions and regulation (reference wiring, genes placed by orthology):
Key: -> activation, -| inhibition, => induced expression, =| repressed expression, --- binding, -+- dissociation, ..> indirect effect, -/- lost interaction, ... state change.
TGFBR1/TGFBR2/114604090 [TGFBR2] phosphorylates SMAD2/SMAD3
the complex of SH3KBP1 + SH3GL3 group (SH3GL3, SH3GL2, SH3GL1, SH3GLB1, SH3GLB2) + CBL/CBLB/CBLC --- EGFR group (EGFR, PDGFRA, FGFR2, FGFR3, FGFR4, IGF1R)
the complex of EPN2/EPN3/EPN1 + EPS15L1/EPS15 --- EGFR group
the complex of CLTA group (CLTA, CLTB, CLTC, 114587041 [CLTC]) + AP2A1 group (AP2A1, AP2A2, AP2B1, AP2M1, AP2S1) --- EHD2
CBL group (CBL, CBLB, CBLC, NEDD4, MDM2, TRAF6, RNF41, ITCH, SMURF1, SMURF2, WWP1, 114606317 [NEDD4L]) ubiquitinates EGFR group
the complex of LDLRAP1/114595047 [LDLRAP1] + DAB2 --- LDLR
The complex of GRK7 group (GRK7, GRK1, GRK3, GRK2, GRK6, GRK5, 114585237 [GRK4_5_6]) + ARRB2/ARRB1 phosphorylates CXCR4 group (CXCR4, 114607426 [CCR5], 114607767 [CCR5], 114585255 [CXCR2], 114585260 [CXCR2], 114590094 [CXCR2], 114590095 [CXCR2], 114603388 [CXCR2])
RHOA/114587551 [RHOA] --- IL2RA/IL2RB/IL2RG
SRC phosphorylates CAV1 group (CAV1, CAV2, 114587875 [CAV2], 114587521 [CAV3])
EHD3/114607460 [EHD3] --- RBSN
RBSN --- RAB4A; EHD1
RAB4A --- RUFY1/RUFY2
EHD1 --- RAB11FIP1 group (RAB11FIP1, RAB11FIP2, RAB11FIP5, 114590866 [RAB11FIP1_2_5], 114591177 [RAB11FIP1_2_5])
RAB11FIP1 group --- RAB11A/RAB11B/114586418 [RAB11A]
VPS45 --- RBSN
CHMP5 --- VPS4B/VPS4A
VPS4B/VPS4A --- VTA1
CHMP7 --- CHMP4B/CHMP4C
CHMP4B/CHMP4C --- PDCD6IP
CHMP1B/CHMP1A/114589448 [CHMP1] --- the complex of VPS4B/VPS4A + VTA1; CHMP2A/CHMP2B
HGS --- STAM2/STAM
MVB12B/MVB12A --- PDCD6IP

Genes:
PIP5K1A (114586075): phosphatidylinositol 4-phosphate 5-kinase type-1 alpha isoform X1 [K00889; EC 2.7.1.68]
PIP5K1C (114588245): phosphatidylinositol 4-phosphate 5-kinase type-1 gamma isoform X1 [K00889; EC 2.7.1.68]
PIP5K1B (114606114): phosphatidylinositol 4-phosphate 5-kinase type-1 beta isoform X1 [K00889; EC 2.7.1.68]
GRK7 (114597833): rhodopsin kinase isoform X1 [K00909; EC 2.7.11.14]
GRK1 (114608093): rhodopsin kinase [K00909; EC 2.7.11.14]
GRK3 (114582570): beta-adrenergic receptor kinase 2 isoform X1 [K00910; EC 2.7.11.15]
GRK2 (114601867): beta-adrenergic receptor kinase 1 isoform X1 [K00910; EC 2.7.11.15]
PLD2 (114582880): phospholipase D2 [K01115; EC 3.1.4.4]
PLD1 (114597981): phospholipase D1 [K01115; EC 3.1.4.4]
DNM1 (114588804): dynamin-1 isoform X1 [K01528; EC 3.6.5.5]
HRAS (114599845): GTPase HRas isoform X1 [K02833]
TRAF6 (114600173): TNF receptor-associated factor 6 [K03175; EC 2.3.2.27]
HSPA8 (114585620): heat shock cognate 71 kDa protein [K03283]
114586742: heat shock 70 kDa protein-like [K03283]
114586817: heat shock 70 kDa protein II-like [K03283]
114603431: heat shock cognate 71 kDa protein-like [K03283]
114607426: LOW QUALITY PROTEIN: C-C chemokine receptor type 5-like [K04180]
114607767: C-C chemokine receptor type 5-like [K04180]
CXCR4 (114604641): C-X-C chemokine receptor type 4 [K04189]
PARD3 (114607126): partitioning defective protein 3 [K04237]
EGFR (114607096): epidermal growth factor receptor isoform X1 [K04361; EC 2.7.10.1]
PDGFRA (114604335): platelet-derived growth factor receptor alpha isoform X1 [K04363; EC 2.7.10.1]
114604090: LOW QUALITY PROTEIN: TGF-beta receptor type-2-like [K04388; EC 2.7.11.30]
TGFBR2 (114607243): TGF-beta receptor type-2 [K04388; EC 2.7.11.30]
CDC42 (114602591): cell division control protein 42 homolog isoform X1 [K04393]
ARRB2 (114582724): beta-arrestin-2 [K04439]
ARRB1 (114595512): beta-arrestin-1 isoform X1 [K04439]
SMAD2 (114606122): mothers against decapentaplegic homolog 2 isoform X1 [K04500]
114587551: transforming protein RhoA-like isoform X1 [K04513]
RHOA (114591506): transforming protein RhoA [K04513]
CLTA (114587740): clathrin light chain A isoform X1 [K04644]
CLTB (114591421): clathrin light chain B isoform X1 [K04645]
CLTC (114585550): clathrin heavy chain 1 isoform X1 [K04646]
114587041: clathrin heavy chain 1-like isoform X1 [K04646]
TGFBR1 (114608061): TGF-beta receptor type-1 [K04674; EC 2.7.11.30]
SMURF1 (114583962): E3 ubiquitin-protein ligase SMURF1 isoform X1 [K04678; EC 2.3.2.26]
SMURF2 (114587964): E3 ubiquitin-protein ligase SMURF2 isoform X1 [K04678; EC 2.3.2.26]
ZFYVE9 (114599001): MAD, mothers against decapentaplegic interacting protein [K04679]
ZFYVE16 (114606795): MAD, mothers against decapentaplegic interacting protein [K04679]
STAM2 (114605099): signal transducing adapter molecule 2 isoform X1 [K04705]
STAM (114607770): signal transducing adapter molecule 1 [K04705]
CBL (114585772): E3 ubiquitin-protein ligase CBL isoform X1 [K04707; EC 2.3.2.27]
114585255: C-X-C chemokine receptor type 1-like [K05050]
114585260: C-X-C chemokine receptor type 1-like [K05050]
114590094: C-X-C chemokine receptor type 1-like [K05050]
114590095: C-X-C chemokine receptor type 1-like [K05050]
114603388: C-X-C chemokine receptor type 1-like [K05050]
IL2RA (114604914): interleukin-2 receptor subunit alpha [K05068]
IL2RB (114605576): interleukin-2 receptor subunit beta [K05069]
IL2RG (114589433): cytokine receptor common subunit gamma [K05070]
IGF1R (114584984): insulin-like growth factor 1 receptor [K05087; EC 2.7.10.1]
FGFR2 (114597424): fibroblast growth factor receptor 2 isoform X1 [K05093; EC 2.7.10.1]
FGFR3 (114596954): fibroblast growth factor receptor 3 isoform X1 [K05094; EC 2.7.10.1]
FGFR4 (114591436): fibroblast growth factor receptor 4 isoform X1 [K05095; EC 2.7.10.1]
ITCH (114599512): E3 ubiquitin-protein ligase Itchy homolog isoform X1 [K05632; EC 2.3.2.26]
WWP1 (114600452): NEDD4-like E3 ubiquitin-protein ligase WWP1 isoform X1 [K05633; EC 2.3.2.26]
SRC (114599561): proto-oncogene tyrosine-protein kinase Src isoform X1 [K05704; EC 2.7.10.2]
GIT1 (114585116): ARF GTPase-activating protein GIT1 isoform X1 [K05737]
ARPC5L (114589517): actin-related protein 2/3 complex subunit 5-like protein [K05754]
ARPC5 (114598499): actin-related protein 2/3 complex subunit 5 isoform X1 [K05754]
ARPC3 (114586153): actin-related protein 2/3 complex subunit 3 [K05756]
ARPC1B (114584020): actin-related protein 2/3 complex subunit 1B [K05757]
ARPC1A (114584315): actin-related protein 2/3 complex subunit 1A isoform X1 [K05757]
ARPC2 (114603381): actin-related protein 2/3 complex subunit 2 [K05758]
PRKCI (114597972): protein kinase C iota type [K06069; EC 2.7.11.13]
PARD6B (114599639): partitioning defective 6 homolog beta [K06093]
PARD6G (114600824): partitioning defective 6 homolog gamma-like [K06093]
PARD6A (114602025): partitioning defective 6 homolog alpha [K06093]
CAV1 (114605528): caveolin-1 isoform X1 [K06278]
TFRC (114598184): transferrin receptor protein 1 [K06503]
IGF2R (114594307): cation-independent mannose-6-phosphate receptor isoform X1 [K06564]
MDM2 (114605045): E3 ubiquitin-protein ligase Mdm2 [K06643; EC 2.3.2.27]
114591073: H-2 class I histocompatibility antigen, Q9 alpha chain-like [K06751]
114592334: H-2 class I histocompatibility antigen, Q9 alpha chain-like [K06751]
114592346: H-2 class I histocompatibility antigen, Q9 alpha chain-like [K06751]
114592484: H-2 class I histocompatibility antigen, Q9 alpha chain-like [K06751]
114583675: ras-related protein Rab-35-like [K07876]
RAB35 (114586414): ras-related protein Rab-35 isoform X1 [K07876]
RAB4A (114594384): ras-related protein Rab-4A [K07879]
RAB5A (114607170): ras-related protein Rab-5A [K07887]
RAB5B (114587742): ras-related protein Rab-5B [K07888]
RAB5C (114582609): ras-related protein Rab-5C [K07889]
RAB22A (114599678): ras-related protein Rab-22A [K07891]
RAB31 (114600746): ras-related protein Rab-31 isoform X1 [K07891]
114587587: ras-related protein Rab-7a-like isoform X1 [K07897; EC 3.6.5.2]
RAB7A (114591724): ras-related protein Rab-7a [K07897; EC 3.6.5.2]
RAB8A (114588301): ras-related protein Rab-8A [K07901]
RAB10 (114594989): ras-related protein Rab-10 isoform X1 [K07903]
114600648: ras-related protein Rab-10-like [K07903]
RAB11A (114584090): ras-related protein Rab-11A [K07904]
114586418: ras-related protein Rab-11A-like isoform X1 [K07904]
RAB11B (114588252): ras-related protein Rab-11B [K07905]
114581986: ADP-ribosylation factor-like [K07937]
114582006: ADP-ribosylation factor-like [K07937]
ARF1 (114607109): ADP-ribosylation factor 1 [K07937]
ARF3 (114592958): ADP-ribosylation factor 3 isoform X1 [K07938]
ARF4 (114591706): ADP-ribosylation factor 4 [K07939]
ARF6 (114592274): ADP-ribosylation factor 6 [K07941]
114603230: ADP-ribosylation factor 6-like [K07941]
114585237: G protein-coupled receptor kinase 5-like [K08291; EC 2.7.11.16]
GRK6 (114591452): G protein-coupled receptor kinase 6 isoform X1 [K08291; EC 2.7.11.16]
GRK5 (114597434): G protein-coupled receptor kinase 5 isoform X1 [K08291; EC 2.7.11.16]
DNAJC6 (114598888): putative tyrosine-protein phosphatase auxilin isoform X1 [K09526]
CAPZA1 (114599373): F-actin-capping protein subunit alpha-1 isoform X1 [K10364]
CAPZA2 (114605261): F-actin-capping protein subunit alpha-2 [K10364]
CAPZA3 (114605594): F-actin-capping protein subunit alpha-3 [K10364]
CAPZB (114602867): F-actin-capping protein subunit beta isoform X1 [K10365]
KIF5A (114592940): kinesin heavy chain isoform X1 [K10396; EC 5.6.1.3]
KIF5C (114604961): kinesin heavy chain isoform X1 [K10396; EC 5.6.1.3]
KIF5B (114607084): kinesin-1 heavy chain [K10396; EC 5.6.1.3]
NEDD4 (114584051): E3 ubiquitin-protein ligase NEDD4 isoform X1 [K10591; EC 2.3.2.26]
SH3GL3 (114584591): endophilin-A3 isoform X1 [K11247]
SH3GL2 (114587780): endophilin-A1 isoform X1 [K11247]
SH3GL1 (114588287): endophilin-A2 isoform X1 [K11247]
SH3GLB1 (114598788): endophilin-B1 isoform X1 [K11248]
AP2A1 (114581787): AP-2 complex subunit alpha-1 isoform X1 [K11824]
AP2A2 (114599456): AP-2 complex subunit alpha-2 isoform X1 [K11824]
AP2B1 (114585072): AP-2 complex subunit beta [K11825]
AP2M1 (114598090): AP-2 complex subunit mu isoform X1 [K11826]
AP2S1 (114602072): AP-2 complex subunit sigma [K11827]
USP8 (114584068): ubiquitin carboxyl-terminal hydrolase 8 isoform X1 [K11839; EC 3.4.19.12]
STAMBP (114602658): STAM-binding protein isoform X1 [K11866; EC 3.4.19.12]
RNF41 (114586435): E3 ubiquitin-protein ligase NRDP1 isoform X1 [K11981; EC 2.3.2.27]
HGS (114589348): hepatocyte growth factor-regulated tyrosine kinase substrate isoform X1 [K12182]
TSG101 (114598818): tumor susceptibility gene 101 protein isoform X1 [K12183]
VPS28 (114600158): LOW QUALITY PROTEIN: vacuolar protein sorting-associated protein 28 homolog [K12184]
VPS37D (114585575): vacuolar protein sorting-associated protein 37D [K12185]
VPS37B (114586801): vacuolar protein sorting-associated protein 37B isoform X1 [K12185]
VPS37C (114600788): vacuolar protein sorting-associated protein 37C [K12185]
VPS37A (114604077): vacuolar protein sorting-associated protein 37A [K12185]
MVB12B (114589219): multivesicular body subunit 12B isoform X1 [K12186]
MVB12A (114592876): multivesicular body subunit 12A [K12186]
SNF8 (114582361): vacuolar-sorting protein SNF8 isoform X1 [K12188]
VPS25 (114582373): vacuolar protein-sorting-associated protein 25 [K12189]
VPS36 (114593604): vacuolar protein-sorting-associated protein 36 isoform X1 [K12190]
CHMP2A (114581877): charged multivesicular body protein 2a isoform X1 [K12191]
CHMP2B (114595974): charged multivesicular body protein 2b [K12192]
CHMP4B (114599502): charged multivesicular body protein 4b [K12194]
CHMP6 (114588918): charged multivesicular body protein 6 [K12195]
VPS4B (114600978): vacuolar protein sorting-associated protein 4B [K12196]
VPS4A (114602082): vacuolar protein sorting-associated protein 4A isoform X1 [K12196]
CHMP1B (114589154): charged multivesicular body protein 1b [K12197]
114589448: LOW QUALITY PROTEIN: charged multivesicular body protein 1b-2-like [K12197]
CHMP1A (114602151): charged multivesicular body protein 1a [K12197]
CHMP5 (114582586): charged multivesicular body protein 5 [K12198]
VTA1 (114594201): vacuolar protein sorting-associated protein VTA1 homolog [K12199]
PDCD6IP (114607128): programmed cell death 6-interacting protein isoform X1 [K12200]
EHD2 (114603287): EH domain-containing protein 2-like [K12469]
SH3KBP1 (114596238): SH3 domain-containing kinase-binding protein 1 isoform X1 [K12470]
EPN2 (114584715): epsin-2 isoform X1 [K12471]
EPN3 (114590383): epsin-3 isoform X1 [K12471]
EPN1 (114607977): epsin-1 isoform X1 [K12471]
EPS15L1 (114588452): epidermal growth factor receptor substrate 15-like 1 isoform X1 [K12472]
EPS15 (114599014): LOW QUALITY PROTEIN: epidermal growth factor receptor substrate 15 [K12472]
LDLR (114587524): low-density lipoprotein receptor [K12473]
114595047: low density lipoprotein receptor adapter protein 1-like isoform X1 [K12474]
LDLRAP1 (114601557): low density lipoprotein receptor adapter protein 1 isoform X1 [K12474]
DAB2 (114606373): disabled homolog 2 isoform X1 [K12475]
EHD3 (114594598): EH domain-containing protein 3 [K12476]
114607460: EH domain-containing protein 3 [K12476]
EHD4 (114594256): EH domain-containing protein 4 [K12477]
EEA1 (114605857): early endosome antigen 1 isoform X1 [K12478]
VPS45 (114586148): LOW QUALITY PROTEIN: vacuolar protein sorting-associated protein 45 [K12479]
RABEP1 (114585664): rab GTPase-binding effector protein 1 isoform X1 [K12480]
RBSN (114591775): rabenosyn-5 [K12481]
RUFY1 (114591324): RUN and FYVE domain-containing protein 1 isoform X1 [K12482]
RUFY2 (114597187): RUN and FYVE domain-containing protein 2 isoform X1 [K12482]
EHD1 (114586473): EH domain-containing protein 1 [K12483]
RAB11FIP1 (114585965): rab11 family-interacting protein 1 isoform X1 [K12484]
114590866: rab11 family-interacting protein 2-like [K12484]
114591177: LOW QUALITY PROTEIN: rab11 family-interacting protein 1-like [K12484]
RAB11FIP2 (114597443): rab11 family-interacting protein 2 isoform X1 [K12484]
RAB11FIP5 (114604454): rab11 family-interacting protein 5 [K12484]
RAB11FIP3 (114584692): rab11 family-interacting protein 3 [K12485]
RAB11FIP4 (114587340): rab11 family-interacting protein 4 isoform X1 [K12485]
SMAP1 (114593862): stromal membrane-associated protein 1 isoform X1 [K12486]
SMAP2 (114601645): stromal membrane-associated protein 2 isoform X1 [K12486]
GIT2 (114581465): ARF GTPase-activating protein GIT2 isoform X1 [K12487]
ASAP2 (114593777): arf-GAP with SH3 domain, ANK repeat and PH domain-containing protein 2 isoform X1 [K12488]
114599468: arf-GAP with SH3 domain, ANK repeat and PH domain-containing protein 1-like isoform X1 [K12488]
ASAP1 (114600246): arf-GAP with SH3 domain, ANK repeat and PH domain-containing protein 1 isoform X1 [K12488]
ASAP3 (114601483): arf-GAP with SH3 domain, ANK repeat and PH domain-containing protein 3 [K12488]
ACAP2 (114598211): arf-GAP with coiled-coil, ANK repeat and PH domain-containing protein 2 isoform X1 [K12489]
ACAP3 (114602511): arf-GAP with coiled-coil, ANK repeat and PH domain-containing protein 3 isoform X1 [K12489]
ACAP1 (114608075): arf-GAP with coiled-coil, ANK repeat and PH domain-containing protein 1 [K12489]
ARAP3 (114601098): arf-GAP with Rho-GAP domain, ANK repeat and PH domain-containing protein 3 isoform X1 [K12490]
AGAP1 (114582028): arf-GAP with GTPase, ANK repeat and PH domain-containing protein 1 isoform X1 [K12491]
AGAP3 (114607270): arf-GAP with GTPase, ANK repeat and PH domain-containing protein 3 isoform X1 [K12491]
ARFGAP1 (114599745): ADP-ribosylation factor GTPase-activating protein 1 isoform X1 [K12492]
ARFGAP2 (114595817): ADP-ribosylation factor GTPase-activating protein 2 isoform X1 [K12493]
ARFGAP3 (114596896): ADP-ribosylation factor GTPase-activating protein 3 isoform X1 [K12493]
PSD3 (114587888): PH and SEC7 domain-containing protein 3-like isoform X1 [K12494]
114587889: PH and SEC7 domain-containing protein 3-like [K12494]
PSD (114597007): PH and SEC7 domain-containing protein 1 isoform X1 [K12494]
PSD2 (114601167): PH and SEC7 domain-containing protein 2 [K12494]
PSD4 (114602720): LOW QUALITY PROTEIN: PH and SEC7 domain-containing protein 4 [K12494]
IQSEC2 (114587346): IQ motif and SEC7 domain-containing protein 2 isoform X1 [K12495]
IQSEC1 (114591656): IQ motif and SEC7 domain-containing protein 1 isoform X1 [K12495]
IQSEC3 (114605202): IQ motif and SEC7 domain-containing protein 3 isoform X1 [K12495]
BIN1 (114584470): myc box-dependent-interacting protein 1-like [K12562]
114589750: amphiphysin-like [K12562]
AMPH (114606997): amphiphysin isoform X1 [K12562]
114587875: caveolin-2-like [K12958]
CAV2 (114605517): caveolin-2 [K12958]
114587521: caveolin-3-like [K12959]
114606317: E3 ubiquitin-protein ligase NEDD4-like isoform X1 [K13305; EC 2.3.2.26]
114595501: folate receptor [K13649]
PIP5KL1 (114589207): phosphatidylinositol 4-phosphate 5-kinase-like protein 1 isoform X1 [K13712; EC 2.7.1.68]
CHMP7 (114585231): charged multivesicular body protein 7 [K15053]
114586444: actin-related protein 2-like [K17260]
ACTR2 (114593569): actin-related protein 2 isoform X1 [K17260]
AGAP2 (114593037): arf-GAP with GTPase, ANK repeat and PH domain-containing protein 2 isoform X1 [K17848]
SNX1 (114584344): sorting nexin-1 isoform X1 [K17917]
SNX2 (114606392): sorting nexin-2 isoform X1 [K17917]
SNX12 (114589144): sorting nexin-12 isoform X1 [K17918]
SNX3 (114594020): sorting nexin-3 [K17918]
SNX4 (114604094): sorting nexin-4 [K17919]
114589932: sorting nexin-5-like [K17920]
SNX6 (114592613): sorting nexin-6 isoform X1 [K17920]
SNX5 (114601084): sorting nexin-5 isoform X1 [K17920]
ARAP1 (114595507): arf-GAP with Rho-GAP domain, ANK repeat and PH domain-containing protein 1 isoform X1 [K18439]
ARAP2 (114604054): arf-GAP with Rho-GAP domain, ANK repeat and PH domain-containing protein 2 [K18440]
CYTH2 (114581642): cytohesin-2 isoform X1 [K18441]
CYTH3 (114584778): cytohesin-3 isoform X1 [K18441]
CYTH1 (114589164): cytohesin-1 isoform X1 [K18441]
CYTH4 (114605926): cytohesin-4 isoform X1 [K18441]
ARFGEF2 (114599613): brefeldin A-inhibited guanine nucleotide-exchange protein 2 isoform X1 [K18442]
ARFGEF1 (114600535): brefeldin A-inhibited guanine nucleotide-exchange protein 1 isoform X1 [K18442]
GBF1 (114597012): Golgi-specific brefeldin A-resistance guanine nucleotide exchange factor 1 isoform X1 [K18443]
WASHC1 (114604936): WASH complex subunit 1 [K18461]
WASHC2C (114596965): LOW QUALITY PROTEIN: WASH complex subunit 2C [K18462]
WASHC3 (114605151): WASH complex subunit 3 isoform X1 [K18463]
WASHC5 (114600255): WASH complex subunit 5 [K18464]
WASHC4 (114606015): WASH complex subunit 4 [K18465]
VPS26B (114585780): vacuolar protein sorting-associated protein 26B [K18466]
VPS26A (114597203): vacuolar protein sorting-associated protein 26A [K18466]
114586869: vacuolar protein sorting-associated protein 29-like [K18467]
VPS29 (114602729): vacuolar protein sorting-associated protein 29 isoform X1 [K18467]
VPS35 (114602253): vacuolar protein sorting-associated protein 35 [K18468]
ACTR3 (114604384): actin-related protein 3 [K18584]
ACTR3B (114607371): actin-related protein 3B [K18584]
PRKCZ (114602552): protein kinase C zeta type isoform X1 [K18952; EC 2.7.11.13]
SPART (114595802): spartin [K19366]
SPG21 (114584202): maspardin [K19367]
ZFYVE27 (114597592): protrudin [K19368]
WIPF2 (114582416): WAS/WASL-interacting protein family member 2 [K19475]
WIPF1 (114606734): WAS/WASL-interacting protein family member 1 [K19475]
WIPF3 (114607453): WAS/WASL-interacting protein family member 3 isoform X1 [K19475]
IST1 (114602053): vacuolar protein sorting-associated protein IST1 [K19476]
SH3GLB2 (114588806): endophilin-B2 isoform X1 [K21269]
CBLB (114595893): LOW QUALITY PROTEIN: E3 ubiquitin-protein ligase CBL-B [K22517; EC 2.3.2.27]
CBLC (114603339): E3 ubiquitin-protein ligase CBL-C [K22518; EC 2.3.2.27]
DNM2 (114587811): dynamin-2 isoform X1 [K23484; EC 3.6.5.5]
SMAD3 (114584162): mothers against decapentaplegic homolog 3 [K23605]
114590875: uncharacterized protein LOC114590875 [K23612]
WASL (114605004): neural Wiskott-Aldrich syndrome protein isoform X1 [K23612]
CHMP4C (114600466): charged multivesicular body protein 4c [K24782]
